A KEGG organism pathway
Organism: Aminipila terrae (Prokaryotes > Bacteria > Clostridia > Aminipila)
Projected from a reference pathway through KEGG orthologs, so not all of it need apply to this organism.

[Reactions]
- Acetyl-CoA => Acetoacetyl-CoA. 2 Acetyl-CoA <=> CoA + Acetoacetyl-CoA (R00238, EC 2.3.1.9). Catalysed by acetyl-CoA C-acetyltransferase: Ami3637_08500.
- (R)-3-Hydroxybutanoyl-CoA => Crotonoyl-CoA. (R)-3-Hydroxybutanoyl-CoA <=> Crotonoyl-CoA + H2O (R03027, EC 4.2.1.55). Catalysed by 3-hydroxybutyryl-CoA dehydratase: Ami3637_10705.
- Hydrogen peroxide => Oxygen. 2 Hydrogen peroxide <=> Oxygen + 2 H2O (R00009, EC 1.11.1.6). Catalysed by catalase: Ami3637_15845.
- Glycine => L-Serine. 5,10-Methylenetetrahydrofolate + Glycine + H2O <=> Tetrahydrofolate + L-Serine (R00945, EC 2.1.2.1). Catalysed by glycine hydroxymethyltransferase: Ami3637_07380.
- Hydroxypyruvate => D-Glycerate. D-Glycerate + NAD+ <=> Hydroxypyruvate + NADH + H+ (R01388, EC 1.1.1.29). Catalysed by glycerate dehydrogenase: Ami3637_05920.
- Glycine => Ammonia. Glycine + Tetrahydrofolate + NAD+ <=> 5,10-Methylenetetrahydrofolate + Ammonia + CO2 + NADH + H+ (R01221, EC 1.4.1.27). Catalysed by dihydrolipoyl dehydrogenase: lpdA (Ami3637_00280).
- Acetyl-CoA + Oxaloacetate <=> Citrate. Citrate + CoA <=> Acetyl-CoA + H2O + Oxaloacetate (R00351, EC 2.3.3.1, 2.3.3.5). Catalysed by citrate synthase: Ami3637_10950.
- Citrate <=> cis-Aconitate. Citrate <=> cis-Aconitate + H2O (R01325, EC 4.2.1.3). Catalysed by aconitate hydratase: Ami3637_12635.
- cis-Aconitate <=> Isocitrate. Isocitrate <=> cis-Aconitate + H2O (R01900, EC 4.2.1.3). Catalysed by aconitate hydratase: Ami3637_12635.
- Formate <=> CO2. Formate + NAD+ <=> H+ + CO2 + NADH (R00519, EC 1.17.1.9). Catalysed by formate dehydrogenase major subunit: Ami3637_14060.
- Glycolate <=> Glyoxylate. Glycolate + NAD+ <=> Glyoxylate + NADH + H+ (R00717, EC 1.1.1.29). Catalysed by glycerate dehydrogenase: Ami3637_05920.
- L-Glutamate => L-Glutamine. ATP + L-Glutamate + Ammonia <=> ADP + Orthophosphate + L-Glutamine (R00253, EC 6.3.1.2). Catalysed by glutamine synthetase: Ami3637_08075.

Name of this pathway: Glyoxylate and dicarboxylate metabolism - Aminipila terrae
KEGG pathway amic00630
Class: Metabolism > Carbohydrate metabolism
